Organism: Corallococcus interemptor. Proteins placed by automatic annotation (unreviewed entries).

Member: tRNA (guanine(46)-N(7))-methyltransferase (EC 2.1.1.33). Genes: trmB (D7X96_32815, A0A3A8Q7Y2)
  guanosine(46) in tRNA + S-adenosyl-L-methionine = N(7)-methylguanosine(46) in tRNA + S-adenosyl-L-homocysteine [RHEA:42708]

Pathway: N(7)-methylguanine-tRNA biosynthesis (trna modification) in Corallococcus interemptor.
